Organism: Rattus norvegicus

Ligands in cell-cell communication lists:
Fgf2 (Fibroblast growth factor 2): listed by ConnectomeDB2025; inferred from the human pair; PMID 23264596

Receptor: Lyve1